Fatty acid biosynthesis in Oceanobacillus zhaokaii

Class: Lipid metabolism. Proteins placed by automatic annotation (unreviewed entries).

Member: beta-ketoacyl-[acyl-carrier-protein] synthase III (EC 2.3.1.180); branched-chain beta-ketoacyl-[acyl-carrier-protein] synthase (EC 2.3.1.300). Genes: fabH (CUC15_07550, A0A345PFJ8)
  malonyl-[ACP] + acetyl-CoA + H(+) = 3-oxobutanoyl-[ACP] + CO2 + CoA [RHEA:12080]
  2-methylpropanoyl-CoA + malonyl-[ACP] + H(+) = 4-methyl-3-oxopentanoyl-[ACP] + CO2 + CoA [RHEA:42268]
  butanoyl-CoA + malonyl-[ACP] + H(+) = 3-oxohexanoyl-[ACP] + CO2 + CoA [RHEA:42248]
  3-methylbutanoyl-CoA + malonyl-[ACP] + H(+) = 5-methyl-3-oxohexanoyl-[ACP] + CO2 + CoA [RHEA:42272]
  hexanoyl-CoA + malonyl-[ACP] + H(+) = 3-oxooctanoyl-[ACP] + CO2 + CoA [RHEA:42256]
  propanoyl-CoA + malonyl-[ACP] + H(+) = 3-oxopentanoyl-[ACP] + CO2 + CoA [RHEA:42244]
  (2S)-2-methylbutanoyl-CoA + malonyl-[ACP] + H(+) = (4S)-4-methyl-3-oxohexanoyl-[ACP] + CO2 + CoA [RHEA:42276]
  pentanoyl-CoA + malonyl-[ACP] + H(+) = 3-oxoheptanoyl-[ACP] + CO2 + CoA [RHEA:42252]
  heptanoyl-CoA + malonyl-[ACP] + H(+) = 3-oxononanoyl-[ACP] + CO2 + CoA [RHEA:42260]
Member: 3-oxoacyl-[acyl-carrier-protein] reductase (EC 1.1.1.100). Genes: CUC15_09005 (A0A345PGC0)
  a (3R)-hydroxyacyl-[ACP] + NADP(+) = a 3-oxoacyl-[ACP] + NADPH + H(+) [RHEA:17397]
Member: beta-ketoacyl-[acyl-carrier-protein] synthase I (EC 2.3.1.41); beta-ketoacyl-[acyl-carrier-protein] synthase II (EC 2.3.1.179). Genes: fabF (CUC15_07555, A0A345PFJ9)
  a fatty acyl-[ACP] + malonyl-[ACP] + H(+) = a 3-oxoacyl-[ACP] + holo-[ACP] + CO2 [RHEA:22836]
  (9Z)-hexadecenoyl-[ACP] + malonyl-[ACP] + H(+) = 3-oxo-(11Z)-octadecenoyl-[ACP] + holo-[ACP] + CO2 [RHEA:55040]
Other members. Genes: acpP (CUC15_09010, A0A345PGC1), accB (CUC15_11070, A0A345PHE8), CUC15_15990 (A0A345PK12)
